Organism: Oryza sativa Kitaake
Source: MapMan bin assignment (PLAZA 5.0)

Genes assigned to this bin (1):
- OsKitaake08g037500

MapMan bin: RNA biosynthesis > RNA polymerase II-dependent transcription > transcription elongation > PAF1C transcription initiation and elongation complex > component ELF7/PAF1
Identifier: 15.3.5.1.1
Parent bin: RNA biosynthesis > RNA polymerase II-dependent transcription > transcription elongation > PAF1C transcription initiation and elongation complex
